EMBL GEMs Roseiflexus castenholzii DSM 13941: Valine, leucine, and isoleucine metabolism
Organism: Roseiflexus castenholzii DSM 13941
18 reactions and 22 genes.
The model file names no subsystems; reactions are grouped by the subsystem or pathway that their identifiers have in BiGG, VMH, KEGG or MetaCyc, so a group may be only a fragment of its pathway.

1. 3-hydroxyisobutyryl-CoA hydrolase (3HBCOAHL), EC 3.1.2.4
   H2O + (S)-3-Hydroxyisobutyryl-CoA -> Coenzyme A + H+ + 3-Hydroxy-2-methylpropanoate  (cytosol)

2. Acetolactate synthase (ACLS), EC 2.2.1.6
   H+ + 2 Pyruvate -> (S)-2-Acetolactate + CO2  (cytosol)
   Genes: WP_012120077.1 and WP_012120078.1

3. Ketol-acid reductoisomerase (2,3-dihydroxy-3-methylbutanoate) (KARA1), EC 1.1.1.86
   (R)-2,3-Dihydroxy-3-methylbutanoate + Nicotinamide adenine dinucleotide phosphate <-> (S)-2-Acetolactate + H+ + Nicotinamide adenine dinucleotide phosphate - reduced  (cytosol)
   Genes: WP_012120076.1

4. Acyl CoA dehydrogenase  isobutyryl CoA (ACOADH2), EC 1.3.99.2
   O2 + 2 Isobutyryl-CoA -> 2 H2O + 2 2-Methylprop-2-enoyl-CoA  (cytosol)
   Genes: WP_011997690.1 or WP_011997787.1

5. Dihydroxy-acid dehydratase (2,3-dihydroxy-3-methylbutanoate) (DHAD1), EC 4.2.1.9
   (R)-2,3-Dihydroxy-3-methylbutanoate -> 3-Methyl-2-oxobutanoate + H2O  (cytosol)
   Genes: WP_012121460.1 or WP_012122792.1

6. 2-isopropylmalate synthase (IPPS), EC 2.3.3.13
   3-Methyl-2-oxobutanoate + Acetyl-CoA + H2O -> 3-Carboxy-3-hydroxy-4-methylpentanoate + Coenzyme A + H+  (cytosol)
   Genes: WP_012120072.1 or WP_012120074.1

7. 2-isopropylmalate hydratase (IPPMIb), EC 4.2.1.33
   2-Isopropylmaleate + H2O <-> 3-Carboxy-3-hydroxy-4-methylpentanoate  (cytosol)
   Genes: WP_012120070.1 or (WP_012120069.1 and WP_012120070.1) or (WP_012121945.1 and WP_012121989.1) or (WP_012121945.1 and WP_012121990.1) or (WP_012121947.1 and WP_012121990.1) or (WP_012121989.1 and WP_012121990.1)

8. Valine transaminase (VALTA), EC 2.6.1.6
   2-Oxoglutarate + L-Valine <-> 3-Methyl-2-oxobutanoate + L-Glutamate  (cytosol)
   Genes: WP_012120071.1 or WP_012120983.1

9. Isoleucine transaminase (ILETA), EC 2.6.1.42
   2-Oxoglutarate + L-Isoleucine <-> (S)-3-Methyl-2-oxopentanoate + L-Glutamate  (cytosol)
   Genes: WP_012120071.1 or WP_012120983.1

10. Leucine transaminase (LEUTA), EC 2.6.1.67
   2-Oxoglutarate + L-Leucine <-> 4-Methyl-2-oxopentanoate + L-Glutamate  (cytosol)
   Genes: WP_012120983.1

11. Leucine transaminase (irreversible) (LEUTAi), EC 2.6.1.67
   4-Methyl-2-oxopentanoate + L-Glutamate -> 2-Oxoglutarate + L-Leucine  (cytosol)
   Genes: WP_012120071.1 or WP_012120983.1

12. 3-isopropylmalate dehydrogenase (IPMD), EC 1.1.1.85
   3-Carboxy-2-hydroxy-4-methylpentanoate + Nicotinamide adenine dinucleotide -> 3-Carboxy-4-methyl-2-oxopentanoate + H+ + Nicotinamide adenine dinucleotide - reduced  (cytosol)
   Genes: WP_012120067.1

13. 2-Oxo-4-methyl-3-carboxypentanoate decarboxylation (OMCDC), EC 1.1.1.85
   3-Carboxy-4-methyl-2-oxopentanoate + H+ -> 4-Methyl-2-oxopentanoate + CO2  (cytosol)
   Genes: none (spontaneous)

14. 3-isopropylmalate dehydratase (IPPMIa), EC 4.2.1.33
   3-Carboxy-2-hydroxy-4-methylpentanoate <-> 2-Isopropylmaleate + H2O  (cytosol)
   Genes: WP_012120070.1 or (WP_012120069.1 and WP_012120070.1) or (WP_012121945.1 and WP_012121989.1) or (WP_012121945.1 and WP_012121990.1) or (WP_012121947.1 and WP_012121990.1) or (WP_012121989.1 and WP_012121990.1)

15. L-threonine deaminase (THRD_L), EC 4.3.1.19
   L-Threonine -> 2-Oxobutanoate + Ammonium  (cytosol)
   Genes: WP_011997600.1 or WP_012119299.1 or WP_012120079.1 or WP_012122804.1

16. 2-aceto-2-hydroxybutanoate synthase (ACHBS), EC 2.2.1.6
   2-Oxobutanoate + H+ + Pyruvate -> (S)-2-Aceto-2-hydroxybutanoate + CO2  (cytosol)
   Genes: WP_012120077.1 and WP_012120078.1

17. Ketol-acid reductoisomerase (2-Acetolactate) (KARA2), EC 1.1.1.86
   (S)-2-Aceto-2-hydroxybutanoate + H+ + Nicotinamide adenine dinucleotide phosphate - reduced <-> (R)-2,3-Dihydroxy-3-methylpentanoate + Nicotinamide adenine dinucleotide phosphate  (cytosol)
   Genes: WP_012120076.1

18. Dihydroxy-acid dehydratase (2,3-dihydroxy-3-methylpentanoate) (DHAD2), EC 4.2.1.9
   (R)-2,3-Dihydroxy-3-methylpentanoate -> (S)-3-Methyl-2-oxopentanoate + H2O  (cytosol)
   Genes: WP_012121460.1 or WP_012122792.1

Genes: WP_012120077.1, WP_012120078.1, WP_011997690.1, WP_011997787.1, WP_012121460.1, WP_012122792.1, WP_012120071.1, WP_012120983.1, WP_012120067.1, WP_012120070.1, WP_012120069.1, WP_012121945.1, WP_012121989.1, WP_012121990.1, WP_012121947.1, WP_012120072.1, WP_012120074.1, WP_012120076.1, WP_011997600.1, WP_012119299.1, WP_012120079.1, WP_012122804.1